Ligand: uts2b
Organism: Xenopus tropicalis

Receptors in cell-cell communication lists:
1. sstr5: listed by ConnectomeDB2025; inferred from the human pair; PMID 31556942
2. uts2r: listed by ConnectomeDB2025; inferred from the human pair; PMID 14550283